AGORA2 Synergistes sp 3 1 syn1: Folate metabolism
Organism: Synergistes sp 3 1 syn1
19 reactions and 12 genes.

reaction | equation | compartment | EC | gene rule | PMID
4-amino-4-deoxychorismate synthase | chorismate + L-glutamine → 4-amino-4-deoxychorismate + L-glutamate | cytosol | 2.6.1.85 | HMPREF1006_RS11015 | -
dihydrofolate synthase | ATP + Dihydropteroate + L-glutamate → ADP + 7,8-Dihydrofolate + H+ + phosphate | cytosol | 6.3.2.12 | HMPREF1006_RS10085 and HMPREF1006_RS10085 | -
Folylpolyglutamate Synthetase (10Fthf) | 10-Formyltetrahydrofolate + ATP + 4 L-glutamate → 10-formyltetrahydrofolate-[Glu](5) + ADP + 3 H2O + H+ + phosphate | cytosol | 6.3.2.17 | HMPREF1006_RS10085 and HMPREF1006_RS10085 | -
TetrahydrofolateL-glutamate gamma-ligase (ADP-forming) | ATP + L-glutamate + 5,6,7,8-Tetrahydrofolate → ADP + H+ + phosphate + Tetrahydrofolyl-[Glu](2) | cytosol | 6.3.2.17 | HMPREF1006_RS10085 and HMPREF1006_RS10085 | -
Glutamate formiminotransferase (EC 2.1.2.5) @ Glutamate formyltransferase | 5-Formiminotetrahydrofolate + L-glutamate ⇌ N-Formimidoyl-L-glutamate + H+ + 5,6,7,8-Tetrahydrofolate | cytosol | 2.1.2.5 | HMPREF1006_RS09890 or HMPREF1006_RS06795 | -
Formate-Tetrahydrofolate Ligase | ATP + Formate + 5,6,7,8-Tetrahydrofolate → 10-Formyltetrahydrofolate + ADP + phosphate | cytosol | 6.3.2.17 | HMPREF1006_RS06800 | -
Methenyltetrahydrofolate Cyclohydrolase | H2O + 5,10-Methenyltetrahydrofolate ⇌ 10-Formyltetrahydrofolate + H+ | cytosol | 3.5.4.9 | HMPREF1006_RS06800 or (HMPREF1006_RS13365 and HMPREF1006_RS13365) | -
alkaline phosphatase (Dihydroneopterin) | 7,8-dihydroneopterin 3-triphosphate(4-) + 3 H2O → Dihydroneopterin + 2 H+ + 3 phosphate | cytosol | 3.1.3.1 | HMPREF1006_RS12415 | -
dihydropteroate synthase | 2-Amino-4-hydroxy-6-hydroxymethyl-7,8-dihydropteridine + 4-Aminobenzoate → Dihydropteroate + H2O | cytosol | 2.5.1.15 | HMPREF1006_RS14545 | -
tetrahydrofolate NADP oxidoreductase, reversed | Folate + H+ + 2 NADPH → 2 NADP+ + 5,6,7,8-Tetrahydrofolate | cytosol | 1.5.1.3 | - | -
Formiminotetrahydrofolate Cyclodeaminase (Ec 4.3.1.4) | 5-Formiminotetrahydrofolate + 2 H+ ⇌ 5,10-Methenyltetrahydrofolate + Ammonium | cytosol | 3.2.1.18 | HMPREF1006_RS09875 | -
Methylenetetrahydrofolate Dehydrogenase (NADP) | 5,10-Methylenetetrahydrofolate + NADP+ ⇌ 5,10-Methenyltetrahydrofolate + NADPH | cytosol | 1.5.1.5 | HMPREF1006_RS13365 and HMPREF1006_RS13365 | -
2-amino-4-hydroxy-6-hydroxymethyldihydropteridine diphosphokinase | 2-Amino-4-hydroxy-6-hydroxymethyl-7,8-dihydropteridine + ATP → 2-Amino-4-hydroxy-6-hydroxymethyl-7,8-dihydropteridine diphosphate + AMP + H+ | cytosol | 2.7.6.3 | HMPREF1006_RS14550 | -
dihydropteroate synthase | 2-Amino-4-hydroxy-6-hydroxymethyl-7,8-dihydropteridine diphosphate + 4-Aminobenzoate → Dihydropteroate + Diphosphate | cytosol | 2.5.1.15 | HMPREF1006_RS14545 | -
methylenetetrahydrofolate reductase NADPH2 | 5-Methyltetrahydrofolate + NADP+ ⇌ 2 H+ + 5,10-Methylenetetrahydrofolate + NADPH | cytosol | 1.5.1.20 | HMPREF1006_RS03855 | -
GTP 7, 8-8, 9-Dihydrolase | GTP + H2O → Formamidopyrimidine nucleoside triphosphate | cytosol | 3.5.4.16 | HMPREF1006_RS14185 | -
Formamidopyrimidine Nucleoside Triphosphate 7, 8-8, 9-Dihydrolase | Formamidopyrimidine nucleoside triphosphate + H2O → 2,5-Diaminopyrimidine nucleoside triphosphate + Formate + H+ | cytosol | 3.5.4.16 | HMPREF1006_RS14185 | -
GTP 7, 8-8, 9-Dihydrolase | 2,5-Diaminopyrimidine nucleoside triphosphate → 2,5-Diamino-6-(5-triphosphoryl-3,4-trihydroxy-2-oxopentyl)- amino-4-oxopyrimidine | cytosol | 3.5.4.16 | HMPREF1006_RS14185 | -
2-Amino-4-Hydroxy-6- (Erythro-1, 2, 3-Trihydroxypropyl) Dihydropteridine Triphosphate 7, 8-8, 9-Dihydrolase | 7,8-dihydroneopterin 3-triphosphate(4-) + H2O → 2,5-Diamino-6-(5-triphosphoryl-3,4-trihydroxy-2-oxopentyl)- amino-4-oxopyrimidine | cytosol | 3.5.4.16 | HMPREF1006_RS14185 | -